Integrin signaling - Aspergillus fischeri
KEGG pathway nfi04518
Organism: Aspergillus fischeri (Eukaryotes > Fungi > Ascomycetes > Eurotiomycetes)
Genes are placed on KEGG's reference pathway by orthology. The organism may not use every step.

[Genes]
- NFIA_070960: Rho GTPase Rac, putative [K04392]
- NFIA_082460: Rho GTPase ModA, putative [K04393]
- NFIA_051690: glycogen synthase kinase (Skp1), putative [K03083; EC 2.7.11.26]
- NFIA_085670: TOR pathway phosphatidylinositol 3-kinase TorA, putative [K07203; EC 2.7.11.1]
